# Solute transport > primary active transport > V-type ATPase complex > membrane V0 subcomplex

Organism: Davidia involucrata
Source: MapMan bin assignment (PLAZA 5.0)

Solute transport > primary active transport > V-type ATPase complex > membrane V0 subcomplex > subunit a (7):
- Dinv42021
- Dinv10833
- Dinv23479
- Dinv31804
- Dinv32806
- Dinv42020
- Dinv39476

Solute transport > primary active transport > V-type ATPase complex > membrane V0 subcomplex > subunit c (11):
- Dinv40067
- Dinv07212
- Dinv27306
- Dinv41994
- Dinv23450
- Dinv38078
- Dinv33610
- Dinv31815
- Dinv30193
- Dinv39492
- Dinv11598

Solute transport > primary active transport > V-type ATPase complex > membrane V0 subcomplex > subunit d (3):
Dinv33731, Dinv40238, Dinv33729

Identifier: 24.1.1.1
Parent bin: Solute transport > primary active transport > V-type ATPase complex
Child terms with annotated genes: Solute transport > primary active transport > V-type ATPase complex > membrane V0 subcomplex > subunit a (7); Solute transport > primary active transport > V-type ATPase complex > membrane V0 subcomplex > subunit c (11); Solute transport > primary active transport > V-type ATPase complex > membrane V0 subcomplex > subunit d (3)
